Organism: Photobacterium proteolyticum. Proteins placed by automatic annotation (unreviewed entries).

Member: molybdopterin synthase (EC 2.8.1.12). Genes: BIT28_09795 (A0A1Q9GKX7)
  2 [molybdopterin-synthase sulfur-carrier protein]-C-terminal-Gly-aminoethanethioate + cyclic pyranopterin phosphate + H2O = molybdopterin + 2 [molybdopterin-synthase sulfur-carrier protein]-C-terminal Gly-Gly + 2 H(+) [RHEA:26333]
Member: molybdopterin adenylyltransferase (EC 2.7.7.75). Genes: BIT28_09070 (A0A1Q9GIN6)
  molybdopterin + ATP + H(+) = adenylyl-molybdopterin + diphosphate [RHEA:31331]
Member: molybdopterin molybdotransferase (EC 2.10.1.1). Genes: BIT28_11235 (A0A1Q9G734), BIT28_12325 (A0A1Q9GBH4)
  adenylyl-molybdopterin + molybdate = Mo-molybdopterin + AMP + H(+) [RHEA:35047]
Member: GTP 3',8-cyclase (EC 4.1.99.22). Genes: moaA (BIT28_09815, A0A1Q9GL56)
  GTP + AH2 + S-adenosyl-L-methionine = (8S)-3',8-cyclo-7,8-dihydroguanosine 5'-triphosphate + 5'-deoxyadenosine + L-methionine + A + H(+) [RHEA:49576]
Member: cyclic pyranopterin monophosphate synthase (EC 4.6.1.17). Genes: moaC (BIT28_09805, A0A1Q9GKY3)
  (8S)-3',8-cyclo-7,8-dihydroguanosine 5'-triphosphate = cyclic pyranopterin phosphate + diphosphate [RHEA:49580]
Other members. Genes: BIT28_09800 (A0A1Q9GL00), BIT28_09810 (A0A1Q9GL10)

Pathway: molybdopterin biosynthesis (cofactor biosynthesis) in Photobacterium proteolyticum.
